# Carbon fixation pathways in prokaryotes - Mycobacterium kokjensenii
KEGG pathway mkk00720
Organism: Mycobacterium kokjensenii (Prokaryotes > Bacteria > Actinomycetota > Mycolicibacter)
Genes are placed on KEGG's reference pathway by orthology. The organism may not use every step.
Only part of this genome's gene assignments is listed here.
Class: Metabolism > Energy metabolism

[Reactions]
3-Hydroxypropionyl-CoA => Propenoyl-CoA. 3-Hydroxypropionyl-CoA <=> Propenoyl-CoA + H2O (R03045, EC 4.2.1.116). Catalysed by 3-hydroxypropionyl-coenzyme A dehydratase: MU0083_002026.
(S)-Methylmalonyl-CoA => (R)-Methylmalonyl-CoA. (R)-Methylmalonyl-CoA <=> (S)-Methylmalonyl-CoA (R02765, EC 5.1.99.1). Catalysed by methylmalonyl-CoA/ethylmalonyl-CoA epimerase: mce (MU0083_001188).
(R)-Methylmalonyl-CoA <=> Succinyl-CoA (R00833, EC 5.4.99.2). Catalysed by methylmalonyl-CoA mutase: scpA (MU0083_002067), mutA (MU0083_002068).
Succinate <=> Fumarate. Quinone + Succinate <=> Hydroquinone + Fumarate (R02164, EC 1.3.5.1). Catalysed by succinate dehydrogenase flavoprotein subunit: sdhA (MU0083_002886); succinate dehydrogenase cytochrome b subunit: sdhC (MU0083_002884).
Fumarate <=> (S)-Malate. (S)-Malate <=> Fumarate + H2O (R01082, EC 4.2.1.2). Catalysed by fumarate hydratase, class II: MU0083_000989.
Acetoacetyl-CoA => Acetyl-CoA. 2 Acetyl-CoA <=> CoA + Acetoacetyl-CoA (R00238, EC 2.3.1.9). Catalysed by acetyl-CoA C-acetyltransferase: MU0083_000730, MU0083_001844, MU0083_003138.
Succinate => Succinyl-CoA. ATP + Succinate + CoA <=> ADP + Orthophosphate + Succinyl-CoA (R00405, EC 6.2.1.5). Catalysed by succinyl-CoA synthetase alpha subunit: sucD (MU0083_000842); succinyl-CoA synthetase beta subunit: sucC (MU0083_000841).
Acetyl-CoA <=> Acetyl phosphate. Acetyl-CoA + Orthophosphate <=> CoA + Acetyl phosphate (R00230, EC 2.3.1.8). Catalysed by phosphate acetyltransferase: pta (MU0083_002800).
Acetate => Acetyl-CoA. ATP + Acetate + CoA <=> AMP + Diphosphate + Acetyl-CoA (R00235, EC 6.2.1.1). Catalysed by acetyl-CoA synthetase: acs (MU0083_003561).

[Modules complete in this genome]
Phosphate acetyltransferase-acetate kinase pathway, acetyl-CoA => acetate (M00579)
